Organism: Solanum tuberosum
Source: MapMan bin assignment (Mercator4 v7, UniTato)

Genes assigned to this bin (2):
- Soltu.DM.12G015520
- Soltu.DM.09G003220

MapMan bin: RNA biosynthesis > RNA polymerase III-dependent transcription > TFIIIc transcription factor complex > promotor-binding component *(TFC3)
Identifier: 14.4.4.3
Parent bin: RNA biosynthesis > RNA polymerase III-dependent transcription > TFIIIc transcription factor complex
